A KEGG organism pathway
Organism: Bordetella parapertussis 12822 (Prokaryotes > Bacteria > Betaproteobacteria > Bordetella)
Derived from the reference map by orthology, which does not show that the pathway is active here.

Reactions:
L-Methionine => S-Adenosyl-L-methionine. Orthophosphate + Diphosphate + S-Adenosyl-L-methionine <=> ATP + L-Methionine + H2O (R00177, EC 2.5.1.6). Catalysed by S-adenosylmethionine synthetase: metK (BPP0192).
3-Dehydroshikimate => 3,5-Dehydroshikimate. 3-Dehydroshikimate + NADP+ <=> 3,5-Dehydroshikimate + NADPH + H+ (R12885, EC 1.1.1.25). Catalysed by shikimate dehydrogenase: aroE (BPP3924).

The pathway described above: Biosynthesis of various plant secondary metabolites - Bordetella parapertussis 12822
KEGG pathway bpa00999
Class: Metabolism > Biosynthesis of other secondary metabolites
